Carbohydrate-active enzymes of one genome, by CAZy family (locus or protein name [GenBank protein]).
Glycoside Hydrolases (GH) in 7 proteins; GlycosylTransferases (GT) in 15 proteins; Carbohydrate Esterases (CE) in 1 proteins; Carbohydrate-Binding Modules (CBM) in 3 proteins

GH3
  NCTC10294_00180 (NagZ) [SQF82756.1]
GH23
  NCTC10294_00954 [SQF83505.1]
  NCTC10294_01764 (SlT) [SQF84259.1]
GH23+CBM50+CBM50
  NCTC10294_00810 (MltD) [SQF83368.1]
GH102
  NCTC10294_01584 (MltA) [SQF84093.1]
GH103
  NCTC10294_00631 (MltB) [SQF83195.1]
GHnc
  NCTC10294_01508 [SQF84021.1]
GT2
  NCTC10294_01170 [SQF83706.1]
  NCTC10294_01178 (LgtF) [SQF83713.1]
GT4
  NCTC10294_00138 [SQF82715.1]
  NCTC10294_00939 (PimB) [SQF83490.1]
  NCTC10294_00137 [SQF82714.1]
  NCTC10294_01179 (MshA) [SQF83714.1]
GT9
  NCTC10294_01558 (RfaC) [SQF84069.1]
  NCTC10294_01003 (RfaF) [SQF83554.1]
GT19
  NCTC10294_01717 (LpxB) [SQF84216.1]
GT28
  NCTC10294_01267 (MurG) [SQF83801.1]
GT30
  NCTC10294_01576 (KdtA) [SQF84086.1]
GT51
  NCTC10294_00072 (MtgA) [SQF82658.1]
  NCTC10294_00151 (MrcA) [SQF82728.1]
GT104
  NCTC10294_00878 [SQF83436.1]
GT119
  NCTC10294_01268 (FtsW) [SQF83802.1]
CE11
  NCTC10294_01578 (LpxC) [SQF84088.1]
CBM50
  NCTC10294_00968 (NlpD) [SQF83519.1]
  NCTC10294_01630 [SQF84134.1]

The entry described above is Neisseria cinerea NCTC10294.